One subsystem of AGORA2 Intestinimonas butyriciproducens ERR1022450, a genome-scale metabolic model of Intestinimonas butyriciproducens ERR1022450, version 2.01: 3 reactions and 7 genes.
Reactions are grouped by the subsystem they have in other AGORA2 strains.

reaction | equation | compartment | EC | gene rule | PMID
Arogenate dehydrogenase (NAD+) | L-Arogenate + NAD+ ⇌ CO2 + NADH + L-tyrosine | cytoplasm | 1.3.1.43 | ERR1022450.contigs.RAST.CDS.1996 | -
Arogenate dehydrogenase (NADP+) | L-Arogenate + NADP+ ⇌ CO2 + NADPH + L-tyrosine | cytoplasm | 1.3.1.78 | ERR1022450.contigs.RAST.CDS.1996 | -
Tyrosine Transaminase | 2-Oxoglutarate + L-tyrosine ⇌ 3-(4-hydroxyphenyl)pyruvate + L-glutamate | cytoplasm | 2.6.1.1, 2.6.1.5, 2.6.1.57, 2.6.1.9 | ERR1022450.contigs.RAST.CDS.2976 or ERR1022450.contigs.RAST.CDS.3708 or ERR1022450.contigs.RAST.CDS.2942 or ERR1022450.contigs.RAST.CDS.1896 or ERR1022450.contigs.RAST.CDS.445 or ERR1022450.contigs.RAST.CDS.1896 or (unknown gene and ERR1022450.contigs.RAST.CDS.3376) | -

Genes: ERR1022450.contigs.RAST.CDS.1996, ERR1022450.contigs.RAST.CDS.2976, ERR1022450.contigs.RAST.CDS.3708, ERR1022450.contigs.RAST.CDS.2942, ERR1022450.contigs.RAST.CDS.1896, ERR1022450.contigs.RAST.CDS.445, ERR1022450.contigs.RAST.CDS.3376

Subsystem: Tyrosine metabolism